A KEGG organism pathway
Organism: Acinetobacter calcoaceticus (Prokaryotes > Bacteria > other Gammaproteobacteria > Acinetobacter)
Genes are placed on KEGG's reference pathway by orthology. The organism may not use every step.

Reaction sequence 1:
(1) Acetyl-[acyl-carrier protein] + Malonyl-[acyl-carrier protein] => Acetoacetyl-[acp]. Acetyl-[acyl-carrier protein] + Malonyl-[acyl-carrier protein] <=> Acetoacetyl-[acp] + CO2 + Acyl-carrier protein (R04355, EC 2.3.1.179, 2.3.1.41). Catalysed by 3-oxoacyl-[acyl-carrier-protein] synthase I: BUM88_04065, BUM88_02570; 3-oxoacyl-[acyl-carrier-protein] synthase II: BUM88_02585.
(2) Acetoacetyl-[acp] <=> (3R)-3-Hydroxybutanoyl-[acyl-carrier protein]. (3R)-3-Hydroxybutanoyl-[acyl-carrier protein] + NADP+ <=> Acetoacetyl-[acp] + NADPH + H+ (R04533, EC 1.1.1.100). Catalysed by 3-oxoacyl-[acyl-carrier protein] reductase: BUM88_09885, BUM88_03890, BUM88_10680, BUM88_02580, BUM88_07000, BUM88_11685.
(3) (3R)-3-Hydroxybutanoyl-[acyl-carrier protein] <=> But-2-enoyl-[acyl-carrier protein]. (3R)-3-Hydroxybutanoyl-[acyl-carrier protein] <=> But-2-enoyl-[acyl-carrier protein] + H2O (R04428, EC 4.2.1.59). Catalysed by 3-hydroxyacyl-[acyl-carrier-protein] dehydratase: BUM88_11260.
(4) But-2-enoyl-[acyl-carrier protein] <=> Butyryl-[acp]. Butyryl-[acp] + NAD+ <=> But-2-enoyl-[acyl-carrier protein] + NADH + H+ (R04429, EC 1.3.1.9). Catalysed by enoyl-[acyl-carrier protein] reductase I: BUM88_02630. Alternatively: Butyryl-[acp] + NADP+ <=> But-2-enoyl-[acyl-carrier protein] + NADPH + H+ (R04430, EC 1.3.1.10). Catalysed by enoyl-[acyl-carrier protein] reductase I: BUM88_02630.
(5) Butyryl-[acp] + Malonyl-[acyl-carrier protein] => 3-Oxohexanoyl-[acp]. Butyryl-[acp] + Malonyl-[acyl-carrier protein] <=> 3-Oxohexanoyl-[acp] + CO2 + Acyl-carrier protein (R04952, EC 2.3.1.179, 2.3.1.41). Catalysed by 3-oxoacyl-[acyl-carrier-protein] synthase I: BUM88_04065, BUM88_02570; 3-oxoacyl-[acyl-carrier-protein] synthase II: BUM88_02585.
(6) 3-Oxohexanoyl-[acp] <=> (3R)-3-Hydroxyhexanoyl-[acyl-carrier protein]. (3R)-3-Hydroxyhexanoyl-[acyl-carrier protein] + NADP+ <=> 3-Oxohexanoyl-[acp] + NADPH + H+ (R04953, EC 1.1.1.100). Catalysed by 3-oxoacyl-[acyl-carrier protein] reductase: BUM88_09885, BUM88_03890, BUM88_10680, BUM88_02580, BUM88_07000, BUM88_11685.
(7) (3R)-3-Hydroxyhexanoyl-[acyl-carrier protein] <=> trans-Hex-2-enoyl-[acp]. (3R)-3-Hydroxyhexanoyl-[acyl-carrier protein] <=> trans-Hex-2-enoyl-[acp] + H2O (R04954, EC 4.2.1.59). Catalysed by 3-hydroxyacyl-[acyl-carrier-protein] dehydratase: BUM88_11260.
(8) trans-Hex-2-enoyl-[acp] <=> Hexanoyl-[acp]. Hexanoyl-[acp] + NAD+ <=> trans-Hex-2-enoyl-[acp] + NADH + H+ (R04955, EC 1.3.1.9). Catalysed by enoyl-[acyl-carrier protein] reductase I: BUM88_02630. Alternatively: Hexanoyl-[acp] + NADP+ <=> trans-Hex-2-enoyl-[acp] + NADPH + H+ (R04956, EC 1.3.1.10). Catalysed by enoyl-[acyl-carrier protein] reductase I: BUM88_02630.
(9) Hexanoyl-[acp] + Malonyl-[acyl-carrier protein] => 3-Oxooctanoyl-[acp]. Hexanoyl-[acp] + Malonyl-[acyl-carrier protein] <=> 3-Oxooctanoyl-[acp] + CO2 + Acyl-carrier protein (R04957, EC 2.3.1.179, 2.3.1.41). Catalysed by 3-oxoacyl-[acyl-carrier-protein] synthase I: BUM88_04065, BUM88_02570; 3-oxoacyl-[acyl-carrier-protein] synthase II: BUM88_02585.
(10) 3-Oxooctanoyl-[acp] <=> (3R)-3-Hydroxyoctanoyl-[acyl-carrier protein]. (3R)-3-Hydroxyoctanoyl-[acyl-carrier protein] + NADP+ <=> 3-Oxooctanoyl-[acp] + NADPH + H+ (R04536, EC 1.1.1.100). Catalysed by 3-oxoacyl-[acyl-carrier protein] reductase: BUM88_09885, BUM88_03890, BUM88_10680, BUM88_02580, BUM88_07000, BUM88_11685.
(11) (3R)-3-Hydroxyoctanoyl-[acyl-carrier protein] <=> trans-Oct-2-enoyl-[acp]. (3R)-3-Hydroxyoctanoyl-[acyl-carrier protein] <=> trans-Oct-2-enoyl-[acp] + H2O (R04537, EC 4.2.1.59). Catalysed by 3-hydroxyacyl-[acyl-carrier-protein] dehydratase: BUM88_11260.
(12) trans-Oct-2-enoyl-[acp] <=> Octanoyl-[acp]. Octanoyl-[acp] + NAD+ <=> trans-Oct-2-enoyl-[acp] + NADH + H+ (R04958, EC 1.3.1.9). Catalysed by enoyl-[acyl-carrier protein] reductase I: BUM88_02630. Alternatively: Octanoyl-[acp] + NADP+ <=> trans-Oct-2-enoyl-[acp] + NADPH + H+ (R04959, EC 1.3.1.10). Catalysed by enoyl-[acyl-carrier protein] reductase I: BUM88_02630.
(13) Octanoyl-[acp] + Malonyl-[acyl-carrier protein] => 3-Oxodecanoyl-[acp]. Octanoyl-[acp] + Malonyl-[acyl-carrier protein] <=> 3-Oxodecanoyl-[acp] + CO2 + Acyl-carrier protein (R04960, EC 2.3.1.179, 2.3.1.41). Catalysed by 3-oxoacyl-[acyl-carrier-protein] synthase I: BUM88_04065, BUM88_02570; 3-oxoacyl-[acyl-carrier-protein] synthase II: BUM88_02585.
(14) 3-Oxodecanoyl-[acp] <=> (3R)-3-Hydroxydecanoyl-[acyl-carrier protein]. (3R)-3-Hydroxydecanoyl-[acyl-carrier protein] + NADP+ <=> 3-Oxodecanoyl-[acp] + NADPH (R04534, EC 1.1.1.100). Catalysed by 3-oxoacyl-[acyl-carrier protein] reductase: BUM88_09885, BUM88_03890, BUM88_10680, BUM88_02580, BUM88_07000, BUM88_11685.
(15) (3R)-3-Hydroxydecanoyl-[acyl-carrier protein] <=> trans-Dec-2-enoyl-[acp]. (3R)-3-Hydroxydecanoyl-[acyl-carrier protein] <=> trans-Dec-2-enoyl-[acp] + H2O (R04535, EC 4.2.1.59). Catalysed by 3-hydroxyacyl-[acyl-carrier-protein] dehydratase: BUM88_11260.
(16) trans-Dec-2-enoyl-[acp] <=> Decanoyl-[acp]. Decanoyl-[acp] + NAD+ <=> trans-Dec-2-enoyl-[acp] + NADH + H+ (R04961, EC 1.3.1.9). Catalysed by enoyl-[acyl-carrier protein] reductase I: BUM88_02630. Alternatively: Decanoyl-[acp] + NADP+ <=> trans-Dec-2-enoyl-[acp] + NADPH + H+ (R04962, EC 1.3.1.10). Catalysed by enoyl-[acyl-carrier protein] reductase I: BUM88_02630.
(17) Decanoyl-[acp] + Malonyl-[acyl-carrier protein] => 3-Oxododecanoyl-[acp]. Decanoyl-[acp] + Malonyl-[acyl-carrier protein] <=> 3-Oxododecanoyl-[acp] + CO2 + Acyl-carrier protein (R04963, EC 2.3.1.179, 2.3.1.41). Catalysed by 3-oxoacyl-[acyl-carrier-protein] synthase I: BUM88_04065, BUM88_02570; 3-oxoacyl-[acyl-carrier-protein] synthase II: BUM88_02585.
(18) 3-Oxododecanoyl-[acp] <=> (3R)-3-Hydroxydodecanoyl-[acyl-carrier protein]. (3R)-3-Hydroxydodecanoyl-[acyl-carrier protein] + NADP+ <=> 3-Oxododecanoyl-[acp] + NADPH + H+ (R04964, EC 1.1.1.100). Catalysed by 3-oxoacyl-[acyl-carrier protein] reductase: BUM88_09885, BUM88_03890, BUM88_10680, BUM88_02580, BUM88_07000, BUM88_11685.
(19) (3R)-3-Hydroxydodecanoyl-[acyl-carrier protein] <=> trans-Dodec-2-enoyl-[acp]. (3R)-3-Hydroxydodecanoyl-[acyl-carrier protein] <=> trans-Dodec-2-enoyl-[acp] + H2O (R04965, EC 4.2.1.59). Catalysed by 3-hydroxyacyl-[acyl-carrier-protein] dehydratase: BUM88_11260.
(20) trans-Dodec-2-enoyl-[acp] <=> Dodecanoyl-[acyl-carrier protein]. Dodecanoyl-[acyl-carrier protein] + NAD+ <=> trans-Dodec-2-enoyl-[acp] + NADH + H+ (R04724, EC 1.3.1.9). Catalysed by enoyl-[acyl-carrier protein] reductase I: BUM88_02630. Alternatively: Dodecanoyl-[acyl-carrier protein] + NADP+ <=> trans-Dodec-2-enoyl-[acp] + NADPH + H+ (R04725, EC 1.3.1.10). Catalysed by enoyl-[acyl-carrier protein] reductase I: BUM88_02630.
(21) Dodecanoyl-[acyl-carrier protein] + Malonyl-[acyl-carrier protein] => 3-Oxotetradecanoyl-[acp]. Dodecanoyl-[acyl-carrier protein] + Malonyl-[acyl-carrier protein] <=> 3-Oxotetradecanoyl-[acp] + CO2 + Acyl-carrier protein (R04726, EC 2.3.1.179, 2.3.1.41). Catalysed by 3-oxoacyl-[acyl-carrier-protein] synthase I: BUM88_04065, BUM88_02570; 3-oxoacyl-[acyl-carrier-protein] synthase II: BUM88_02585.
(22) 3-Oxotetradecanoyl-[acp] <=> (3R)-3-Hydroxytetradecanoyl-[acyl-carrier protein]. (3R)-3-Hydroxytetradecanoyl-[acyl-carrier protein] + NADP+ <=> 3-Oxotetradecanoyl-[acp] + NADPH + H+ (R04566, EC 1.1.1.100). Catalysed by 3-oxoacyl-[acyl-carrier protein] reductase: BUM88_09885, BUM88_03890, BUM88_10680, BUM88_02580, BUM88_07000, BUM88_11685.
(23) (3R)-3-Hydroxytetradecanoyl-[acyl-carrier protein] <=> trans-Tetradec-2-enoyl-[acp]. (3R)-3-Hydroxytetradecanoyl-[acyl-carrier protein] <=> trans-Tetradec-2-enoyl-[acp] + H2O (R04568, EC 4.2.1.59). Catalysed by 3-hydroxyacyl-[acyl-carrier-protein] dehydratase: BUM88_11260.
(24) trans-Tetradec-2-enoyl-[acp] <=> Tetradecanoyl-[acp]. Tetradecanoyl-[acp] + NAD+ <=> trans-Tetradec-2-enoyl-[acp] + NADH + H+ (R04966, EC 1.3.1.9). Catalysed by enoyl-[acyl-carrier protein] reductase I: BUM88_02630. Alternatively: Tetradecanoyl-[acp] + NADP+ <=> trans-Tetradec-2-enoyl-[acp] + NADPH + H+ (R04967, EC 1.3.1.10). Catalysed by enoyl-[acyl-carrier protein] reductase I: BUM88_02630.
(25) Tetradecanoyl-[acp] + Malonyl-[acyl-carrier protein] => 3-Oxohexadecanoyl-[acp]. Tetradecanoyl-[acp] + Malonyl-[acyl-carrier protein] <=> 3-Oxohexadecanoyl-[acp] + CO2 + Acyl-carrier protein (R04968, EC 2.3.1.179, 2.3.1.41). Catalysed by 3-oxoacyl-[acyl-carrier-protein] synthase I: BUM88_04065, BUM88_02570; 3-oxoacyl-[acyl-carrier-protein] synthase II: BUM88_02585.
(26) 3-Oxohexadecanoyl-[acp] <=> (3R)-3-Hydroxypalmitoyl-[acyl-carrier protein]. (3R)-3-Hydroxypalmitoyl-[acyl-carrier protein] + NADP+ <=> 3-Oxohexadecanoyl-[acp] + NADPH + H+ (R04543, EC 1.1.1.100). Catalysed by 3-oxoacyl-[acyl-carrier protein] reductase: BUM88_09885, BUM88_03890, BUM88_10680, BUM88_02580, BUM88_07000, BUM88_11685.
(27) (3R)-3-Hydroxypalmitoyl-[acyl-carrier protein] <=> trans-Hexadec-2-enoyl-[acp]. (3R)-3-Hydroxypalmitoyl-[acyl-carrier protein] <=> trans-Hexadec-2-enoyl-[acp] + H2O (R04544, EC 4.2.1.59). Catalysed by 3-hydroxyacyl-[acyl-carrier-protein] dehydratase: BUM88_11260.
(28) trans-Hexadec-2-enoyl-[acp] <=> Hexadecanoyl-[acp]. Hexadecanoyl-[acp] + NAD+ <=> trans-Hexadec-2-enoyl-[acp] + NADH + H+ (R04969, EC 1.3.1.9). Catalysed by enoyl-[acyl-carrier protein] reductase I: BUM88_02630. Alternatively: Hexadecanoyl-[acp] + NADP+ <=> trans-Hexadec-2-enoyl-[acp] + NADPH + H+ (R04970, EC 1.3.1.10). Catalysed by enoyl-[acyl-carrier protein] reductase I: BUM88_02630.

Reaction sequence 2 (genes listed for only part of it):
(1) Acetyl-CoA <=> Malonyl-CoA. ATP + Acetyl-CoA + HCO3- <=> ADP + Orthophosphate + Malonyl-CoA (R00742, EC 6.4.1.2). Catalysed by acetyl-CoA carboxylase, biotin carboxylase subunit: BUM88_11545; acetyl-CoA carboxylase carboxyl transferase subunit alpha: BUM88_02995; acetyl-CoA carboxylase carboxyl transferase subunit beta: BUM88_16495; acetyl-CoA carboxylase biotin carboxyl carrier protein: BUM88_11540; acetyl-CoA/propionyl-CoA/long-chain acyl-CoA carboxylase, biotin carboxylase, biotin carboxyl carrier protein: BUM88_06530.
(2) Malonyl-CoA => Malonyl-[acyl-carrier protein]. Malonyl-CoA + Acyl-carrier protein <=> CoA + Malonyl-[acyl-carrier protein] (R01626, EC 2.3.1.39). Catalysed by [acyl-carrier-protein] S-malonyltransferase: BUM88_03885.
(3) From the substrate of step 1: Acetyl-CoA => Acetyl-[acyl-carrier protein]. Reaction R01624. No gene is listed for this step.
(4) Acetyl-[acyl-carrier protein] + Malonyl-[acyl-carrier protein] => Acetoacetyl-[acp]. Reaction R04355 (BUM88_04065, BUM88_02570, BUM88_02585), as in step 1 of reaction sequence 1.

Further reactions:
Hexadecanoic acid => Palmitoyl-CoA. ATP + Hexadecanoic acid + CoA <=> AMP + Palmitoyl-CoA + Diphosphate (R01280, EC 6.2.1.3). Catalysed by long-chain-fatty-acid---CoA ligase: BUM88_10250, BUM88_00955, BUM88_10485.
Acyl-[acyl-carrier protein] + Malonyl-[acyl-carrier protein] => 3-Oxoacyl-[acyl-carrier protein]. Acyl-[acyl-carrier protein] + Malonyl-[acyl-carrier protein] <=> 3-Oxoacyl-[acyl-carrier protein] + CO2 + Acyl-carrier protein (R02768, EC 2.3.1.179, 2.3.1.41). Catalysed by 3-oxoacyl-[acyl-carrier-protein] synthase I: BUM88_04065, BUM88_02570; 3-oxoacyl-[acyl-carrier-protein] synthase II: BUM88_02585.
3-Oxoacyl-[acyl-carrier protein] <=> (3R)-3-Hydroxyacyl-[acyl-carrier protein]. (3R)-3-Hydroxyacyl-[acyl-carrier protein] + NADP+ <=> 3-Oxoacyl-[acyl-carrier protein] + NADPH + H+ (R02767, EC 1.1.1.100). Catalysed by 3-oxoacyl-[acyl-carrier protein] reductase: BUM88_09885, BUM88_03890, BUM88_10680, BUM88_02580, BUM88_07000, BUM88_11685.
(3R)-3-Hydroxyacyl-[acyl-carrier protein] <=> trans-2,3-Dehydroacyl-[acyl-carrier protein]. (3R)-3-Hydroxyacyl-[acyl-carrier protein] <=> trans-2,3-Dehydroacyl-[acyl-carrier protein] + H2O (R10208, EC 4.2.1.59). Catalysed by 3-hydroxyacyl-[acyl-carrier-protein] dehydratase: BUM88_11260.
trans-2,3-Dehydroacyl-[acyl-carrier protein] <=> Acyl-[acyl-carrier protein]. Acyl-[acyl-carrier protein] + NAD+ <=> trans-2,3-Dehydroacyl-[acyl-carrier protein] + NADH + H+ (R01403, EC 1.3.1.9). Catalysed by enoyl-[acyl-carrier protein] reductase I: BUM88_02630.
trans-2,3-Dehydroacyl-[acyl-carrier protein] <=> Acyl-[acyl-carrier protein]. Acyl-[acyl-carrier protein] + NADP+ <=> trans-2,3-Dehydroacyl-[acyl-carrier protein] + NADPH + H+ (R01404, EC 1.3.1.10). Catalysed by enoyl-[acyl-carrier protein] reductase I: BUM88_02630.
Hexadecanoyl-[acp] + Malonyl-[acyl-carrier protein] => 3-Oxostearoyl-[acp]. Hexadecanoyl-[acp] + Malonyl-[acyl-carrier protein] <=> 3-Oxostearoyl-[acp] + Acyl-carrier protein + CO2 (R07762, EC 2.3.1.179, 2.3.1.41). Catalysed by 3-oxoacyl-[acyl-carrier-protein] synthase I: BUM88_04065, BUM88_02570; 3-oxoacyl-[acyl-carrier-protein] synthase II: BUM88_02585.
3-Oxostearoyl-[acp] <=> (3R)-3-Hydroxyoctadecanoyl-[acyl-carrier protein]. 3-Oxostearoyl-[acp] + NADPH + H+ <=> (3R)-3-Hydroxyoctadecanoyl-[acyl-carrier protein] + NADP+ (R07763, EC 1.1.1.100). Catalysed by 3-oxoacyl-[acyl-carrier protein] reductase: BUM88_09885, BUM88_03890, BUM88_10680, BUM88_02580, BUM88_07000, BUM88_11685.
(3R)-3-Hydroxyoctadecanoyl-[acyl-carrier protein] <=> (2E)-Octadecenoyl-[acp]. (3R)-3-Hydroxyoctadecanoyl-[acyl-carrier protein] <=> (2E)-Octadecenoyl-[acp] + H2O (R07764, EC 2.3.1.-, 4.2.1.-). Catalysed by 3-hydroxyacyl-[acyl-carrier-protein] dehydratase: BUM88_11260.
(2E)-Octadecenoyl-[acp] <=> Octadecanoyl-[acyl-carrier protein]. (2E)-Octadecenoyl-[acp] + NADH + H+ <=> Octadecanoyl-[acyl-carrier protein] + NAD+ (R07765, EC 1.3.1.9). Catalysed by enoyl-[acyl-carrier protein] reductase I: BUM88_02630.
Long-chain fatty acid => Long-chain acyl-CoA. ATP + Long-chain fatty acid + CoA <=> AMP + Diphosphate + Long-chain acyl-CoA (R00390, EC 6.2.1.3). Catalysed by long-chain-fatty-acid---CoA ligase: BUM88_10250, BUM88_00955, BUM88_10485.

Compounds on the reference map, across all species:
Acetyl-CoA; Malonyl-CoA; Palmitoyl-CoA; Acyl-[acyl-carrier protein]; Acyl-carrier protein; Hexadecanoic acid; Malonate; Long-chain fatty acid; 3-Oxoacyl-[acyl-carrier protein]; trans-2,3-Dehydroacyl-[acyl-carrier protein]; (9Z)-Octadecenoic acid; Oleoyl-[acyl-carrier protein]; Malonyl-[acyl-carrier protein]; (3R)-3-Hydroxyacyl-[acyl-carrier protein]; Octadecanoic acid; Decanoic acid; Dodecanoic acid; Long-chain acyl-CoA; Acetyl-[acyl-carrier protein]; Octadecanoyl-[acyl-carrier protein]; cis-Dec-3-enoyl-[acp]; But-2-enoyl-[acyl-carrier protein]; (3R)-3-Hydroxybutanoyl-[acyl-carrier protein]; (3R)-3-Hydroxydecanoyl-[acyl-carrier protein]; (3R)-3-Hydroxyoctanoyl-[acyl-carrier protein]; (3R)-3-Hydroxypalmitoyl-[acyl-carrier protein]; (3R)-3-Hydroxytetradecanoyl-[acyl-carrier protein]; Dodecanoyl-[acyl-carrier protein]; Acetoacetyl-[acp]; Butyryl-[acp]; 3-Oxohexanoyl-[acp]; (3R)-3-Hydroxyhexanoyl-[acyl-carrier protein]; trans-Hex-2-enoyl-[acp]; Hexanoyl-[acp]; 3-Oxooctanoyl-[acp]; trans-Oct-2-enoyl-[acp]; Octanoyl-[acp]; 3-Oxodecanoyl-[acp]; trans-Dec-2-enoyl-[acp]; Decanoyl-[acp]; 3-Oxododecanoyl-[acp]; (3R)-3-Hydroxydodecanoyl-[acyl-carrier protein]; trans-Dodec-2-enoyl-[acp]; 3-Oxotetradecanoyl-[acp]; trans-Tetradec-2-enoyl-[acp]; Tetradecanoyl-[acp]; 3-Oxohexadecanoyl-[acp]; trans-Hexadec-2-enoyl-[acp]; Hexadecanoyl-[acp]; Octanoic acid; Tetradecanoic acid; (9Z)-Hexadecenoic acid; 3-Oxostearoyl-[acp]; (3R)-3-Hydroxyoctadecanoyl-[acyl-carrier protein]; (2E)-Octadecenoyl-[acp]; Hexadecenoyl-[acyl-carrier protein]; Long-chain acyl-[acyl-carrier protein]; n-7 Unsaturated acyl-[acyl-carrier protein]

The pathway described above: Fatty acid biosynthesis - Acinetobacter calcoaceticus
KEGG pathway acal00061
Class: Metabolism > Lipid metabolism

Modules complete in this genome:
beta-Oxidation, acyl-CoA synthesis (M00086)
Fatty acid biosynthesis, elongation (M00083)

Related pathways:
Citrate cycle (TCA cycle); Fatty acid degradation; beta-Alanine metabolism; Glycerolipid metabolism; Glycerophospholipid metabolism; Pyruvate metabolism; Lipoic acid metabolism
